Organism: Solanum tuberosum
Source: MapMan bin assignment (Mercator4 v7, UniTato)

Genes assigned to this bin (4):
Soltu.DM.11G002560, Soltu.DM.02G007540, Soltu.DM.03G005410, Soltu.DM.02G027630

MapMan bin: 22 > 9 > 4 > 1
Identifier: 22.9.4.1
Parent bin: 22 > 9 > 4
